3-deoxy-D-manno-octulosonate biosynthesis in Thiocapsa roseopersicina

Class: Carbohydrate biosynthesis. Proteins placed by automatic annotation (unreviewed entries).

Sub-pathway: 3-deoxy-D-manno-octulosonate from D-ribulose 5-phosphate
Step 2 of 3: 3-deoxy-8-phosphooctulonate synthase (EC 2.5.1.55). Genes: kdsA (SAMN05421783_10190, A0A1H2Q392)
  D-arabinose 5-phosphate + phosphoenolpyruvate + H2O = 3-deoxy-alpha-D-manno-2-octulosonate-8-phosphate + phosphate [RHEA:14053]
